Organism: Zea mays
Source: MapMan bin assignment (PLAZA 5.0)

Genes assigned to this bin (2):
- LOC100193626 (uncharacterized LOC100193626)
- LOC103638134 (arginine decarboxylase 1)

MapMan bin: Polyamine metabolism > putrescine biosynthesis > plastidial/nuclear pathway > arginine decarboxylase
Identifier: 8.1.1.1
Parent bin: Polyamine metabolism > putrescine biosynthesis > plastidial/nuclear pathway
